(R)-noradrenaline biosynthesis in Nestor notabilis

Class: Catecholamine biosynthesis. Proteins placed by automatic annotation (unreviewed entries).

Sub-pathway: (R)-noradrenaline from dopamine
Step 1 of 1: dopamine beta-monooxygenase (EC 1.14.17.1). Genes: N333_05125 (A0A091SS31)
  dopamine + 2 L-ascorbate + O2 = (R)-noradrenaline + 2 monodehydro-L-ascorbate radical + H2O [RHEA:19117]
